# Alanine, aspartate and glutamate metabolism - Spiroplasma melliferum
KEGG pathway smei00250
Organism: Spiroplasma melliferum (Prokaryotes > Bacteria > Mycoplasmatota > Spiroplasma)
The steps and any description are KEGG's general ones. This genome's genes are matched to them by orthology.
Only part of this genome's gene assignments is listed here.
Class: Metabolism > Amino acid metabolism

[Reactions]
  L-Aspartate => L-Asparagine. ATP + L-Aspartate + Ammonia <=> AMP + Diphosphate + L-Asparagine (R00483, EC 6.3.1.1). Catalysed by aspartate--ammonia ligase: SRED_001734.
  N6-(1,2-Dicarboxyethyl)-AMP => Fumarate. N6-(1,2-Dicarboxyethyl)-AMP <=> Fumarate + AMP (R01083, EC 4.3.2.2). Catalysed by adenylosuccinate lyase: SRED_001933.
